A KEGG organism pathway
Organism: Ignicoccus pacificus (Prokaryotes > Archaea > Thermoproteota > Ignicoccus)
Genes are placed on KEGG's reference pathway by orthology. The organism may not use every step.

[Reaction sequence 1 (genes listed for only part of it)]
Step 1: Pyruvate => (R)-2-Methylmalate. Reaction R07399. No gene is listed for this step.
Step 2: (R)-2-Methylmalate <=> 2-Methylmaleate. (R)-2-Methylmalate <=> 2-Methylmaleate + H2O (R03896, EC 4.2.1.35). Catalysed by 3-isopropylmalate/(R)-2-methylmalate dehydratase large subunit: IPA_04130, IPA_05015; 3-isopropylmalate/(R)-2-methylmalate dehydratase small subunit: IPA_05580, IPA_06485.
Step 3: 2-Methylmaleate <=> D-erythro-3-Methylmalate. 2-Methylmaleate + H2O <=> D-erythro-3-Methylmalate (R03898, EC 4.2.1.35). Catalysed by 3-isopropylmalate/(R)-2-methylmalate dehydratase large subunit: IPA_04130, IPA_05015; 3-isopropylmalate/(R)-2-methylmalate dehydratase small subunit: IPA_05580, IPA_06485.
Step 4: D-erythro-3-Methylmalate <=> 2-Oxobutanoate. 2-Oxobutanoate + CO2 + NADH + H+ <=> D-erythro-3-Methylmalate + NAD+ (R00994, EC 1.1.1.85). Catalysed by 3-isopropylmalate dehydrogenase: IPA_01415.

[Further reactions]
- Pyruvate => (S)-2-Acetolactate. (S)-2-Acetolactate + CO2 <=> 2 Pyruvate (R00226, EC 2.2.1.6). Catalysed by acetolactate synthase I/II/III large subunit: IPA_00930; acetolactate synthase II small subunit: IPA_00935.
- Itaconate <=> Itaconyl-CoA. ATP + Itaconate + CoA <=> ADP + Orthophosphate + Itaconyl-CoA (R02404, EC 6.2.1.5). Catalysed by succinyl-CoA synthetase alpha subunit: IPA_05345; succinyl-CoA synthetase beta subunit: IPA_05340.

[Compounds on the reference map, across all species]
Pyruvate; Acetyl-CoA; L-Glutamate; 2-Oxoglutarate; Acetate; Glyoxylate; Propanoyl-CoA; 2-Oxobutanoate; cis-Aconitate; Itaconate; Itaconyl-CoA; 4-Methylene-L-glutamate; (R)-Acetoin; (3S)-Citramalyl-CoA; 4-Methylene-L-glutamine; Mesaconate; 2-Methylmaleate; trans-Aconitate; (R)-2-Methylmalate; (S)-2-Methylmalate; 2-Hydroxyglutarate; Propanoyl phosphate; L-threo-3-Methylaspartate; (S)-2-Acetolactate; L-erythro-3-Methylmalyl-CoA; 2-Methylfumaryl-CoA; L-threo-3-Methylmalate; Methyloxaloacetate; D-threo-3-Methylmalate; D-erythro-3-Methylmalate; Parapyruvate; 4-Hydroxy-4-methylglutamate; 4-Methylene-2-oxoglutarate; 4-Methyl-L-glutamate; 2-Hydroxyparaconate

Name of this pathway: C5-Branched dibasic acid metabolism - Ignicoccus pacificus
KEGG pathway ipc00660
Class: Metabolism > Carbohydrate metabolism

[Related pathways]
- Glycolysis / Gluconeogenesis; Citrate cycle (TCA cycle); Alanine, aspartate and glutamate metabolism; Valine, leucine and isoleucine biosynthesis; Pyruvate metabolism; Propanoate metabolism; Nicotinate and nicotinamide metabolism
